293424.6 (emmamglass/bacterialvaginosis_interactions): Exchange and demand reactions
Organism: uncultured Gardnerella sp.
98 reactions.

Boundary reactions, extracellular, both ways: Farnesyldiphosphate; Tetradecenoyl-CoA; Citrate; Cellotetraose; 6-hydroxymethyl dihydropterin; L-ala-L-his; fe3; K+; Ca2+; TPP; Ala-Ala; Supraene; Phosphopantetheine; tetracosanoate; Na+; L-alanine-D-glutamate-meso-2,6-diaminoheptanedioate-D-alanine; hexadecanoyl-acp; Acetyl-ACP; Mn2+; Selenite; Sulfate; Co3+; L-ala-L-gln; Selenocysteine; Malonyl-CoA; L-ala-L-leu; Farnesylfarnesylgeraniol; Dihydropteroate; Catechol; 3-Methyl-2-oxobutanoate; L-Prolinylglycine; Mg; 3MOP; Canavanine; FADH2; Oxaloacetate; UDP-N-acetylglucosamine; Cl-; L-met-L-ala; Tetrathionate; Quinolinate; Dethiobiotin; fructoselysine; Sphinganine 1-phosphate; 5-10-Methylenetetrahydrofolate; 3-Oxalomalate; methymenaquinol 7; H+; Sulfite; H2O; L-Alanine; L-Arginine; L-Asparagine; L-Aspartate; L-Cysteine; L-Glutamine; L-Glutamate; Glycine; L-Histidine; L-Isoleucine; L-Leucine; L-Lysine; L-Methionine; L-Phenylalanine; L-Proline; L-Serine; L-Threonine; L-Tryptophan; L-Tyrosine; L-Valine; D-Glucose; Co2+; Fe2+; 4MOP; 5-Methyltetrahydrofolate; Putrescine; Succinate; dAMP; PACT; Niacin; LL-2,6-Diaminopimelate; Prephenate; 4-Hydroxybutanoate; Galactose; Dephospho-CoA; N-Acetyl-D-glucosamine1-phosphate; N-Acetylputrescine; NH3; FAD; L-Malate; O2; Selenate; N2.

Boundary reactions, cytosol, leaves the system: Biomass.

Boundary reactions, extracellular, leaves the system: 2-Oxoglutarate; Phosphate; Fumarate; 1,3-Bisphospho-D-glycerate.